Heme O biosynthesis in Halopseudomonas pachastrellae

Class: Porphyrin-containing compound metabolism. Proteins placed by automatic annotation (unreviewed entries).

Sub-pathway: heme O from protoheme
Step 1 of 1: heme o synthase (EC 2.5.1.141). Genes: cyoE (BXT89_05810, A0A1S8DIZ7), cyoE (BXT89_04540, A0A1S8DJ27)
  heme b + (2E,6E)-farnesyl diphosphate + H2O = Fe(II)-heme o + diphosphate [RHEA:28070]
